MapMan bin: Protein biosynthesis > ribosome biogenesis > rRNA biosynthesis > post-transcriptional rRNA modification > pseudouridylation > H/ACA small nucleolar ribonucleoprotein (snoRNP) rRNA pseudouridylation complex
Species: Vaccinium macrocarpon
Database: MapMan bin assignment (PLAZA 5.0)
Identifier: 17.1.1.2.2.1
Parent bin: Protein biosynthesis > ribosome biogenesis > rRNA biosynthesis > post-transcriptional rRNA modification > pseudouridylation
Child terms with annotated genes: Protein biosynthesis > ribosome biogenesis > rRNA biosynthesis > post-transcriptional rRNA modification > pseudouridylation > H/ACA small nucleolar ribonucleoprotein (snoRNP) rRNA pseudouridylation complex > pseudouridine synthase component Nap57/CBF5 (1); Protein biosynthesis > ribosome biogenesis > rRNA biosynthesis > post-transcriptional rRNA modification > pseudouridylation > H/ACA small nucleolar ribonucleoprotein (snoRNP) rRNA pseudouridylation complex > core component Gar1 (1); Protein biosynthesis > ribosome biogenesis > rRNA biosynthesis > post-transcriptional rRNA modification > pseudouridylation > H/ACA small nucleolar ribonucleoprotein (snoRNP) rRNA pseudouridylation complex > non-core component Nhp2/Naf1 (1)

Protein biosynthesis > ribosome biogenesis > rRNA biosynthesis > post-transcriptional rRNA modification > pseudouridylation > H/ACA small nucleolar ribonucleoprotein (snoRNP) rRNA pseudouridylation complex > pseudouridine synthase component Nap57/CBF5 (1):
vmacro03080

Protein biosynthesis > ribosome biogenesis > rRNA biosynthesis > post-transcriptional rRNA modification > pseudouridylation > H/ACA small nucleolar ribonucleoprotein (snoRNP) rRNA pseudouridylation complex > core component Gar1 (1):
vmacro09141

Protein biosynthesis > ribosome biogenesis > rRNA biosynthesis > post-transcriptional rRNA modification > pseudouridylation > H/ACA small nucleolar ribonucleoprotein (snoRNP) rRNA pseudouridylation complex > non-core component Nhp2/Naf1 (1):
vmacro12267
